MapMan bin: Protein translocation > plasmodesmata intercellular trafficking > regulatory protein (SIEL)
Species: Physcomitrium patens
Database: MapMan bin assignment (MapMan store resource 542)
Identifier: 23.6.1
Parent bin: Protein translocation > plasmodesmata intercellular trafficking

Genes assigned to this bin (1):
- pp3c1_35690v3.1
